A KEGG organism pathway
Organism: Candidatus Legionella polyplacis (Prokaryotes > Bacteria > other Gammaproteobacteria > Legionella)
Derived from the reference map by orthology, which does not show that the pathway is active here.

Reaction sequence 1
Step 1: IMP => Xanthosine 5'-phosphate. IMP + NAD+ + H2O <=> Xanthosine 5'-phosphate + NADH + H+ (R01130, EC 1.1.1.205). Catalysed by IMP dehydrogenase: CCU22_02190.
Step 2: Xanthosine 5'-phosphate => GMP. ATP + Xanthosine 5'-phosphate + Ammonia <=> AMP + Diphosphate + GMP (R01230, EC 6.3.5.2). Catalysed by GMP synthase (glutamine-hydrolysing): CCU22_02195. Alternatively: ATP + Xanthosine 5'-phosphate + L-Glutamine + H2O <=> AMP + Diphosphate + GMP + L-Glutamate (R01231, EC 6.3.5.2). Catalysed by GMP synthase (glutamine-hydrolysing): CCU22_02195.
Step 3: GMP <=> GDP. ATP + GMP <=> ADP + GDP (R00332, EC 2.7.4.8). Catalysed by guanylate kinase: CCU22_02480.
Step 4: GDP <=> GTP. ATP + GDP <=> ADP + GTP (R00330, EC 2.7.4.6). Catalysed by nucleoside-diphosphate kinase: CCU22_00355.

Reaction sequence 2
Step 1: IMP => N6-(1,2-Dicarboxyethyl)-AMP. GTP + IMP + L-Aspartate <=> GDP + Orthophosphate + N6-(1,2-Dicarboxyethyl)-AMP (R01135, EC 6.3.4.4). Catalysed by adenylosuccinate synthase: CCU22_00630.
Step 2: N6-(1,2-Dicarboxyethyl)-AMP => AMP. N6-(1,2-Dicarboxyethyl)-AMP <=> Fumarate + AMP (R01083, EC 4.3.2.2). Catalysed by adenylosuccinate lyase: CCU22_02260.
Step 3: AMP <=> ADP. ATP + AMP <=> 2 ADP (R00127, EC 2.7.4.3). Catalysed by adenylate kinase: CCU22_01785.
Step 4: ADP <=> ATP. ATP + NDP <=> ADP + Nucleoside triphosphate (R00331, EC 2.7.4.6). Catalysed by nucleoside-diphosphate kinase: CCU22_00355.

Reaction sequence 3
Step 1: ADP => dADP. dADP + Thioredoxin disulfide + H2O <=> Thioredoxin + ADP (R02017, EC 1.17.4.1). Catalysed by ribonucleoside-diphosphate reductase alpha chain: CCU22_00160; ribonucleoside-diphosphate reductase beta chain: CCU22_00155.
Step 2: dADP <=> dATP. ATP + dADP <=> ADP + dATP (R01137, EC 2.7.4.6). Catalysed by nucleoside-diphosphate kinase: CCU22_00355.
Step 3: New starting compound: GDP => dGDP. dGDP + Thioredoxin disulfide + H2O <=> GDP + Thioredoxin (R02019, EC 1.17.4.1). Catalysed by ribonucleoside-diphosphate reductase alpha chain: CCU22_00160; ribonucleoside-diphosphate reductase beta chain: CCU22_00155.
Step 4: dGDP <=> dGTP. ATP + dGDP <=> ADP + dGTP (R01857, EC 2.7.4.6). Catalysed by nucleoside-diphosphate kinase: CCU22_00355.
Step 5: New starting compound: CDP => dCDP. dCDP + Thioredoxin disulfide + H2O <=> Thioredoxin + CDP (R02024, EC 1.17.4.1). Catalysed by ribonucleoside-diphosphate reductase alpha chain: CCU22_00160; ribonucleoside-diphosphate reductase beta chain: CCU22_00155.
Step 6: dCDP => dCTP. ATP + dCDP <=> ADP + dCTP (R02326, EC 2.7.4.6). Catalysed by nucleoside-diphosphate kinase: CCU22_00355.
Step 7: New starting compound: UDP => dUDP. dUDP + Thioredoxin disulfide + H2O <=> Thioredoxin + UDP (R02018, EC 1.17.4.1). Catalysed by ribonucleoside-diphosphate reductase alpha chain: CCU22_00160; ribonucleoside-diphosphate reductase beta chain: CCU22_00155.
Step 8: dUDP => dUTP. ATP + dUDP <=> ADP + dUTP (R02331, EC 2.7.4.6). Catalysed by nucleoside-diphosphate kinase: CCU22_00355.

Reaction sequence 4 (genes listed for only part of it)
Step 1: GMP => Guanosine. GMP + H2O <=> Guanosine + Orthophosphate (R01227, EC 3.1.3.5). Catalysed by 5'/3'-nucleotidase: CCU22_01760.
Step 2: Guanosine <=> Guanine. Guanosine + Orthophosphate <=> Guanine + alpha-D-Ribose 1-phosphate (R02147, EC 2.4.2.1). Catalysed by purine-nucleoside phosphorylase: CCU22_00580.
Step 3: Guanine => Xanthine. Reaction R01676. No gene is listed for this step.
Step 4: Xanthine => Urate. Reaction R02103 or R02107. No gene is listed for this step.

Further reactions
- 1-(5'-Phosphoribosyl)-5-amino-4-(N-succinocarboxamide)-imidazole <=> 1-(5'-Phosphoribosyl)-5-amino-4-imidazolecarboxamide. 1-(5'-Phosphoribosyl)-5-amino-4-(N-succinocarboxamide)-imidazole <=> Fumarate + 1-(5'-Phosphoribosyl)-5-amino-4-imidazolecarboxamide (R04559, EC 4.3.2.2). Catalysed by adenylosuccinate lyase: CCU22_02260.
- IMP => Inosine. IMP + H2O <=> Inosine + Orthophosphate (R01126, EC 3.1.3.5). Catalysed by 5'/3'-nucleotidase: CCU22_01760.
- AMP => Adenosine. AMP + H2O <=> Adenosine + Orthophosphate (R00183, EC 3.1.3.5). Catalysed by 5'/3'-nucleotidase: CCU22_01760.
- Inosine <=> Hypoxanthine. Inosine + Orthophosphate <=> Hypoxanthine + alpha-D-Ribose 1-phosphate (R01863, EC 2.4.2.1). Catalysed by purine-nucleoside phosphorylase: CCU22_00580.
- D-Ribose 5-phosphate => 5-Phospho-alpha-D-ribose 1-diphosphate. ATP + D-Ribose 5-phosphate <=> AMP + 5-Phospho-alpha-D-ribose 1-diphosphate (R01049, EC 2.7.6.1). Catalysed by ribose-phosphate pyrophosphokinase: CCU22_00990.
- Hypoxanthine => IMP. IMP + Diphosphate <=> Hypoxanthine + 5-Phospho-alpha-D-ribose 1-diphosphate (R01132, EC 2.4.2.8). Catalysed by hypoxanthine phosphoribosyltransferase: CCU22_01985.
- Adenine <=> Deoxyadenosine. Deoxyadenosine + Orthophosphate <=> Adenine + 2-Deoxy-D-ribose 1-phosphate (R02557, EC 2.4.2.1). Catalysed by purine-nucleoside phosphorylase: CCU22_00580.
- dAMP <=> dADP. ATP + dAMP <=> ADP + dADP (R01547, EC 2.7.4.3). Catalysed by adenylate kinase: CCU22_01785.
- dAMP <=> Deoxyadenosine. dAMP + H2O <=> Deoxyadenosine + Orthophosphate (R02088, EC 3.1.3.5). Catalysed by 5'/3'-nucleotidase: CCU22_01760.
- Deoxyinosine <=> Hypoxanthine. Deoxyinosine + Orthophosphate <=> Hypoxanthine + 2-Deoxy-D-ribose 1-phosphate (R02748, EC 2.4.2.1). Catalysed by purine-nucleoside phosphorylase: CCU22_00580.
- Adenosine <=> Adenine. Adenosine + Orthophosphate <=> Adenine + alpha-D-Ribose 1-phosphate (R01561, EC 2.4.2.1). Catalysed by purine-nucleoside phosphorylase: CCU22_00580.
- Xanthine => Xanthosine 5'-phosphate. Xanthosine 5'-phosphate + Diphosphate <=> Xanthine + 5-Phospho-alpha-D-ribose 1-diphosphate (R02142, EC 2.4.2.8). Catalysed by hypoxanthine phosphoribosyltransferase: CCU22_01985.
- Xanthosine 5'-phosphate => Xanthosine. Xanthosine 5'-phosphate + H2O <=> Xanthosine + Orthophosphate (R02719, EC 3.1.3.5). Catalysed by 5'/3'-nucleotidase: CCU22_01760.
- Xanthosine <=> Xanthine. Xanthosine + Orthophosphate <=> Xanthine + alpha-D-Ribose 1-phosphate (R02297, EC 2.4.2.1). Catalysed by purine-nucleoside phosphorylase: CCU22_00580.
- P1,P4-Bis(5'-adenosyl)tetraphosphate => ADP. P1,P4-Bis(5'-adenosyl)tetraphosphate + H2O <=> 2 ADP (R00125, EC 3.6.1.41). Catalysed by bis(5'-nucleosyl)-tetraphosphatase (symmetrical): CCU22_01920.
- Guanine => GMP. GMP + Diphosphate <=> Guanine + 5-Phospho-alpha-D-ribose 1-diphosphate (R01229, EC 2.4.2.8). Catalysed by hypoxanthine phosphoribosyltransferase: CCU22_01985.
- dGMP <=> Deoxyguanosine. dGMP + H2O <=> Deoxyguanosine + Orthophosphate (R01968, EC 3.1.3.5). Catalysed by 5'/3'-nucleotidase: CCU22_01760.
- dGMP <=> dGDP. ATP + dGMP <=> ADP + dGDP (R02090, EC 2.7.4.8). Catalysed by guanylate kinase: CCU22_02480.
- N6-Succino-2-amino-2'-deoxyadenylate => dZMP. N6-Succino-2-amino-2'-deoxyadenylate <=> dZMP + Fumarate (R12851, EC 4.3.2.2). Catalysed by adenylosuccinate lyase: CCU22_02260.
- dZMP => dZDP. dZMP + ATP <=> dZDP + ADP (R12852, EC 2.7.4.8). Catalysed by guanylate kinase: CCU22_02480.
- dZDP => dZTP. dZDP + ATP <=> dZTP + ADP (R12853, EC 2.7.4.6). Catalysed by nucleoside-diphosphate kinase: CCU22_00355.
- Deoxyguanosine <=> Guanine. Deoxyguanosine + Orthophosphate <=> Guanine + 2-Deoxy-D-ribose 1-phosphate (R01969, EC 2.4.2.1). Catalysed by purine-nucleoside phosphorylase: CCU22_00580.
- IDP <=> ITP. ATP + IDP <=> ADP + ITP (R00722, EC 2.7.4.6). Catalysed by nucleoside-diphosphate kinase: CCU22_00355.
- alpha-D-Ribose 1-phosphate <=> D-Ribose 5-phosphate (R01057, EC 5.4.2.7). Catalysed by phosphopentomutase: CCU22_02325.
- dIDP <=> dITP. ATP + dIDP <=> ADP + dITP (R03530, EC 2.7.4.6). Catalysed by nucleoside-diphosphate kinase: CCU22_00355.
- 3'-AMP => Adenosine. 3'-AMP + H2O <=> Adenosine + Orthophosphate (R01562, EC 3.1.3.6). Catalysed by 5'/3'-nucleotidase: CCU22_01760.
- Guanosine 3'-phosphate => Guanosine. Guanosine 3'-phosphate + H2O <=> Guanosine + Orthophosphate (R02148, EC 3.1.3.6). Catalysed by 5'/3'-nucleotidase: CCU22_01760.

Name of this pathway: Purine metabolism - Candidatus Legionella polyplacis
KEGG pathway les00230
Class: Metabolism > Nucleotide metabolism

Modules complete in this genome
- Adenine ribonucleotide biosynthesis, IMP => ADP,ATP (M00049)
- Guanine ribonucleotide biosynthesis, IMP => GDP,GTP (M00050)
- Deoxyribonucleotide biosynthesis, ADP/GDP/CDP/UDP => dATP/dGTP/dCTP/dUTP (M00053)
- PRPP biosynthesis, ribose-5P => PRPP (M00005)
